Glycosylphosphatidylinositol (GPI)-anchor biosynthesis - Eleginops maclovinus (Patagonian blennie)
KEGG pathway emac00563
Organism: Eleginops maclovinus (Patagonian blennie) (Eukaryotes > Animals > Fishes > other Teleostei)
Genes are placed on KEGG's reference pathway by orthology. The organism may not use every step.
Class: Metabolism > Glycan biosynthesis and metabolism

## GPI-anchor remodeling (module M00983, complete in this genome)
1) C22970 => C22971. C22970 + H2O <=> C22971 + Hexadecanoic acid (R13398, EC 3.-.-.-). Catalysed by GPI inositol-deacylase: pgap1 (134867351).
2) C22971 => C22963. C22971 + H2O <=> C22963 + Ethanolamine phosphate (R13399, EC 3.1.-.-). Catalysed by ethanolamine phosphate phosphodiesterase: mppe1 (134866579).
3) C22963 => C22964. C22963 + H2O <=> C22964 + Unsaturated fatty acid (R13394, EC 3.1.1.-). Catalysed by post-GPI attachment to proteins factor 3: pgap3 (134870640).
4) C22964 => C22965. C22964 + Stearoyl-CoA <=> C22965 + CoA (R13396, EC 2.3.1.-). Catalysed by post-GPI attachment to proteins factor 2: pgap2 (134871800), 134880592.

## GPI-anchor biosynthesis, core oligosaccharide (module M00065, partly present)
1) 1-Phosphatidyl-D-myo-inositol => (GlcNAc)1 (Ino-P)1. UDP-N-acetyl-D-glucosamine + 1-Phosphatidyl-D-myo-inositol <=> UDP + G00143 (R05916, EC 2.4.1.198). Catalysed by phosphatidylinositol N-acetylglucosaminyltransferase subunit A: piga (134867287); phosphatidylinositol N-acetylglucosaminyltransferase subunit H: pigh (134876703); phosphatidylinositol N-acetylglucosaminyltransferase subunit C: pigc (134870180); phosphatidylinositol N-acetylglucosaminyltransferase subunit Q: pigq (134878484); phosphatidylinositol N-acetylglucosaminyltransferase subunit P: pigp (134871386); dolichol phosphate-mannose biosynthesis regulatory protein: dpm2 (134868625).
2) (GlcNAc)1 (Ino-P)1 => (GlcN)1 (Ino-P)1. G00143 + H2O <=> G00144 + Acetate (R05917, EC 3.5.1.89). Catalysed by N-acetylglucosaminylphosphatidylinositol deacetylase: pigl (134872553).
3) (GlcN)1 (Ino-P)1 => (GlcN)1 (Ino(acyl)-P)1. Reaction R05918. No gene is listed for this step.
4) (GlcN)1 (Ino(acyl)-P)1 => (GlcN)1 (Ino(acyl)-P)1 (Man)1. Dolichyl phosphate D-mannose + G00145 <=> Dolichyl phosphate + G00146 (R05919, EC 2.4.1.-). Catalysed by GPI mannosyltransferase 1 subunit M: pigm (134884064); GPI mannosyltransferase 1 subunit X: pigx (134869477).
5) (GlcN)1 (Ino(acyl)-P)1 (Man)1 <=> (GlcN)1 (Ino(acyl)-P)1 (Man)2. G00146 + Dolichyl phosphate D-mannose <=> G13128 + Dolichyl phosphate (R12350, EC 2.4.1.-). Catalysed by GPI mannosyltransferase 2: pigv (134861703).
6) (GlcN)1 (Ino(acyl)-P)1 (Man)2 <=> (GlcN)1 (Ino(acyl)-P)1 (Man)2 (EtN)1 (P)1. G13128 + Phosphatidylethanolamine <=> G00148 + 1,2-Diacyl-sn-glycerol (R12351, EC 2.7.-.-). Catalysed by GPI ethanolamine phosphate transferase 1: pign (134883931).
7) (GlcN)1 (Ino(acyl)-P)1 (Man)2 (EtN)1 (P)1 => (GlcN)1 (Ino(acyl)-P)1 (Man)3 (EtN)1 (P)1. Dolichyl phosphate D-mannose + G00148 <=> Dolichyl phosphate + G00149 (R05922, EC 2.4.1.-). Catalysed by GPI mannosyltransferase 3: pigb (134862906).
8) (GlcN)1 (Ino(acyl)-P)1 (Man)3 (EtN)1 (P)1 => (GlcN)1 (Ino(acyl)-P)1 (Man)3 (EtN)2 (P)2. Phosphatidylethanolamine + G00149 <=> 1,2-Diacyl-sn-glycerol + G13044 (R08107, EC 2.7.-.-). Catalysed by GPI ethanolamine phosphate transferase 2/3 subunit F: pigf (134871205); GPI ethanolamine phosphate transferase 3 subunit O: pigo (134868890).
9) (GlcN)1 (Ino(acyl)-P)1 (Man)3 (EtN)2 (P)2 => (GlcN)1 (Ino(acyl)-P)1 (Man)3 (EtN)3 (P)3. Phosphatidylethanolamine + G13044 <=> 1,2-Diacyl-sn-glycerol + G13152 (R12702, EC 2.7.-.-). Catalysed by GPI ethanolamine phosphate transferase 2/3 subunit F: pigf; ethanolamine phosphate transferase 2 subunit G: pigg (134859847).

## Further reactions
* (GlcN)1 (Ino(acyl)-P)1 (Man)4 (EtN)1 (P)1 + Phosphatidylethanolamine => (GlcN)1 (Ino(acyl)-P)1 (Man)4 (EtN)2 (P)2. Phosphatidylethanolamine + G00140 <=> 1,2-Diacyl-sn-glycerol + G00141 (R05923, EC 2.7.-.-). Catalysed by GPI ethanolamine phosphate transferase 2/3 subunit F: pigf; GPI ethanolamine phosphate transferase 3 subunit O: pigo.
* (GlcN)1 (Ino(acyl)-P)1 (Man)4 (EtN)2 (P)2 + Phosphatidylethanolamine => (GlcN)1 (Ino(acyl)-P)1 (Man)4 (EtN)3 (P)3. Phosphatidylethanolamine + G00141 <=> 1,2-Diacyl-sn-glycerol + G00151 (R05924, EC 2.7.-.-). Catalysed by GPI ethanolamine phosphate transferase 2/3 subunit F: pigf; ethanolamine phosphate transferase 2 subunit G: pigg.
* C22972 => Hexadecanoic acid + C22966. C22972 + H2O <=> C22966 + Hexadecanoic acid (R12687, EC 3.-.-.-). Catalysed by GPI inositol-deacylase: pgap1.
* C22966 => C22967. C22966 + H2O <=> C22967 + Unsaturated fatty acid (R13395, EC 3.1.1.-). Catalysed by post-GPI attachment to proteins factor 3: pgap3.
* (GlcN)1 (Man)3 (EtN)2 (P)2 (protein)1 (Ino-P)1 => (GalNAc)1 (GlcN)1 (Man)3 (EtN)2 (P)2 (protein)1 (Ino-P)1. UDP-N-acetyl-D-galactosamine + G13046 <=> UDP + G13350 (R13390). Catalysed by post-GPI attachment to proteins factor 4: pgap4 (134864123).
* (GalNAc)1 (GlcN)1 (Man)3 (EtN)2 (P)2 (protein)1 (Ino-P)1 => (Gal)1 (GalNAc)1 (GlcN)1 (Man)3 (EtN)2 (P)2 (protein)1 (Ino-P)1. UDP-D-galactose + G13350 <=> UDP + G13351 (R13391, EC 2.4.1.62). Catalysed by ganglioside galactosyltransferase: b3galt4 (134868325).

## Other genes on the map
* gpaa1 (134866522): GPI-anchor transamidase subunit GAA1 [K05289]
* pigk (134866656): GPI-anchor transamidase subunit K [K05290]
* pigs (134871775): GPI-anchor transamidase subunit S [K05291]
* pigt (134865477): GPI-anchor transamidase subunit T [K05292]
* pigu (134883517): GPI-anchor transamidase subunit U [K05293]

## Modules complete in this genome
* GPI-anchor remodeling (M00983)
